AGORA2 Pseudoxanthomonas mexicana CCH9 G4: Exchange/demand reaction
Organism: Pseudoxanthomonas mexicana CCH9 G4
82 reactions and 98 genes.
Reactions are grouped by the subsystem they have in other AGORA2 strains.

1. Demand for ATP, Cytosolic (DM_atp_c_)
   ATP + H2O => ADP + H+ + phosphate  (cytoplasm)
   MetaNetX MNXR892

2. DNA replication (dreplication)
   => DNA replication  (cytoplasm)
   Genes: unknown gene and AX730_RS01625 and AX730_RS13680 and AX730_RS07985 and unknown gene and AX730_RS13720 and AX730_RS13515 and AX730_RS13600 and unknown gene and AX730_RS07970 and AX730_RS01740 and unknown gene and AX730_RS12900 and AX730_RS05295 and AX730_RS18170 and AX730_RS08750 and AX730_RS10155 and AX730_RS02055 and (AX730_RS07900 or AX730_RS06765) and unknown gene and AX730_RS02505 and AX730_RS07980 and AX730_RS13595

3. Protein biosynthesis (pbiosynthesis)
   => Protein biosynthesis  (cytoplasm)
   Genes: AX730_RS06530 and AX730_RS04140 and AX730_RS04250 and AX730_RS11185 and AX730_RS01270 and AX730_RS02690 and AX730_RS11180 and AX730_RS04200 and AX730_RS04210 and AX730_RS01275 and AX730_RS01615 and AX730_RS01280 and AX730_RS04225 and AX730_RS02685 and AX730_RS11170 and AX730_RS04175 and AX730_RS04270 and AX730_RS04180 and AX730_RS01285 and AX730_RS08930 and unknown gene and AX730_RS16530 and AX730_RS04205 and AX730_RS06305 and AX730_RS08465 and AX730_RS02870 and AX730_RS04195 and unknown gene and AX730_RS04245 and AX730_RS08935 and AX730_RS04135 and AX730_RS01715 and AX730_RS09840 and AX730_RS05610 and AX730_RS04275 and AX730_RS17625 and AX730_RS04150 and AX730_RS07930 and AX730_RS04165 and AX730_RS04160 and AX730_RS04265 and AX730_RS16760 and AX730_RS17685 and AX730_RS16535 and AX730_RS05595 and AX730_RS04130 and AX730_RS14425 and AX730_RS11190 and unknown genes and AX730_RS04230 and AX730_RS12940 and unknown gene and AX730_RS10585 and AX730_RS04170 and AX730_RS04185 and AX730_RS04145 and AX730_RS05990 and AX730_RS04155 and AX730_RS04190 and AX730_RS04110 and AX730_RS04220 and AX730_RS15380 and AX730_RS11470 and AX730_RS04905 and AX730_RS04215 and AX730_RS10650 and AX730_RS08945 and AX730_RS01260 and AX730_RS08960 and AX730_RS04100 and AX730_RS07990 and unknown gene and AX730_RS05665 and AX730_RS06535 and AX730_RS08690 and AX730_RS17460

4. RNA transcription (rtranscription)
   => RNA transcription  (cytoplasm)
   Genes: AX730_RS06285 and unknown gene and AX730_RS13005 and AX730_RS07445 and AX730_RS04260 and unknown gene and AX730_RS18455 and AX730_RS04255 and unknown gene and AX730_RS05605 and unknown gene and AX730_RS04105 and unknown gene

Boundary reactions, cytoplasm, leaves the system: 5-deoxyribose; 5-Methylthio-D-ribose.

Boundary reactions, extracellular, both ways: 1,5-Diaminopentane; meso-2,6-Diaminoheptanedioate; 2-Hydroxyphenylacetate; N-acetyl-D-glucosamine; 2-Oxoglutarate; Arbutin; L-aspartate; (R)-3-hydroxybutyrate; benzoate; Benzamide; calcium(2+); Cob(I)alamin; Cadmium; Chloride; Carbon dioxide; Co2+; Cu2+; laurate; Fe2+; Fe3+; D-Fructose; Fumarate; galactitol; D-Glucosamine; glycolaldehyde; D-glucose; L-glutamate; Glycerol; Glycerol 3-phosphate; proton; Water; Hexadecanoate (n-C16:0); Hg2+; L-histidine; potassium; D-lactate; L-lysine; L-malate; Maltose; D-Mannose; L-methionine; magnesium; Mn2+; D-Mannitol; Menaquinone 7; Nitrous oxide; Sodium; Nicotinate; Ammonium; Nitric oxide; O2; octadecanoate (n-C18:0); oxalate(2-); Lead; Protoheme; hydrogenphosphate; Propionate; Diphosphate; L-proline; Putrescine; Riboflavin; Salicin; D-glucitol; L-serine; sulfate; Spermidine; Succinate; Sucrose; Thiamin; Trehalose; thiosulfate(2-); tetradecanoate (n-C14:0); aldehydo-D-xylose; Zinc.

Boundary reactions, cytoplasm, both ways: Produced biomass; Peptidoglycan polymer (n-1 subunits).

Genes: AX730_RS01625, AX730_RS13680, AX730_RS07985, AX730_RS13720, AX730_RS13515, AX730_RS13600, AX730_RS07970, AX730_RS01740, AX730_RS12900, AX730_RS05295, AX730_RS18170, AX730_RS08750, AX730_RS10155, AX730_RS02055, AX730_RS07900, AX730_RS06765, AX730_RS02505, AX730_RS07980, AX730_RS13595, AX730_RS06530, AX730_RS04140, AX730_RS04250, AX730_RS11185, AX730_RS01270, AX730_RS02690, AX730_RS11180, AX730_RS04200, AX730_RS04210, AX730_RS01275, AX730_RS01615, AX730_RS01280, AX730_RS04225, AX730_RS02685, AX730_RS11170, AX730_RS04175, AX730_RS04270, AX730_RS04180, AX730_RS01285, AX730_RS08930, AX730_RS16530, AX730_RS04205, AX730_RS06305, AX730_RS08465, AX730_RS02870, AX730_RS04195, AX730_RS04245, AX730_RS08935, AX730_RS04135, AX730_RS01715, AX730_RS09840, AX730_RS05610, AX730_RS04275, AX730_RS17625, AX730_RS04150, AX730_RS07930, AX730_RS04165, AX730_RS04160, AX730_RS04265, AX730_RS16760, AX730_RS17685, AX730_RS16535, AX730_RS05595, AX730_RS04130, AX730_RS14425, AX730_RS11190, AX730_RS04230, AX730_RS12940, AX730_RS10585, AX730_RS04170, AX730_RS04185, AX730_RS04145, AX730_RS05990, AX730_RS04155, AX730_RS04190, AX730_RS04110, AX730_RS04220, AX730_RS15380, AX730_RS11470, AX730_RS04905, AX730_RS04215, AX730_RS10650, AX730_RS08945, AX730_RS01260, AX730_RS08960, AX730_RS04100, AX730_RS07990, AX730_RS05665, AX730_RS06535, AX730_RS08690, AX730_RS17460, AX730_RS06285, AX730_RS13005, AX730_RS07445, AX730_RS04260, AX730_RS18455, AX730_RS04255, AX730_RS05605, AX730_RS04105